Photosynthesis > calvin cycle > glyceraldehyde 3-phosphate dehydrogenase
Beta vulgaris, MapMan bin assignment (PLAZA 5.0)

Identifier: 1.2.3
Parent bin: Photosynthesis > calvin cycle

Genes assigned to this bin (2):
- EL10Ac4g08851
- EL10Ac1g01901
